Protein homeostasis > ubiquitin-proteasome system > ubiquitin-fold protein conjugation > ubiquitin conjugation (ubiquitylation) > ubiquitin-ligase E3 activities > RING-domain E3 ligase activities > E3 ubiquitin ligase (BRG)
Trifolium pratense, MapMan bin assignment (PLAZA 5.0)

Identifier: 19.2.2.1.4.3.11
Parent bin: Protein homeostasis > ubiquitin-proteasome system > ubiquitin-fold protein conjugation > ubiquitin conjugation (ubiquitylation) > ubiquitin-ligase E3 activities > RING-domain E3 ligase activities

Genes assigned to this bin (3):
- TPR.G10849
- TPR.G9759
- TPR.G7056
